L-arginine degradation via ADI pathway in Aerococcus suis

Class: Amino-acid degradation. Proteins placed by automatic annotation (unreviewed entries).

Sub-pathway: carbamoyl phosphate from L-arginine
Step 1 of 2: arginine deiminase (EC 3.5.3.6). Genes: arcA (SAMN04487984_1028, A0A1W1Z0R8)
  L-arginine + H2O = L-citrulline + NH4(+) [RHEA:19597]
